Organism: Bacteroides pyogenes. Proteins placed by automatic annotation (unreviewed entries).

Sub-pathway: chorismate from D-erythrose 4-phosphate and phosphoenolpyruvate
Step 3 of 7: 3-dehydroquinate dehydratase (EC 4.2.1.10). Genes: aroQ (FNJ60_07555, A0A5D3EF04)
  3-dehydroquinate = 3-dehydroshikimate + H2O [RHEA:21096]
Step 5 of 7: shikimate kinase (EC 2.7.1.71). Genes: aroK (FNJ60_01045, A0A5D3ET24)
  shikimate + ATP = 3-phosphoshikimate + ADP + H(+) [RHEA:13121]
Step 6 of 7: 3-phosphoshikimate 1-carboxyvinyltransferase (EC 2.5.1.19). Genes: aroA (FNJ60_11645, A0A5D3EZM3)
  3-phosphoshikimate + phosphoenolpyruvate = 5-O-(1-carboxyvinyl)-3-phosphoshikimate + phosphate [RHEA:21256]
Step 7 of 7: chorismate synthase (EC 4.2.3.5). Genes: aroC (FNJ60_02355, A0A5D3FQC7)
  5-O-(1-carboxyvinyl)-3-phosphoshikimate = chorismate + phosphate [RHEA:21020]

Pathway: chorismate biosynthesis (metabolic intermediate biosynthesis) in Bacteroides pyogenes.
